Betaine biosynthesis via choline pathway in Colletotrichum asianum

Class: Amine and polyamine biosynthesis. Proteins placed by automatic annotation (unreviewed entries).

Sub-pathway: betaine aldehyde from choline (monooxygenase route)
Step 1 of 1: choline monooxygenase (EC 1.14.15.7). Genes: GQ607_014998 (A0A8H3W3Z3), GQ607_005984 (A0A8H3WGQ9), GQ607_005600 (A0A8H3WJT4), GQ607_000940 (A0A8H3WRV8), GQ607_015068 (A0A8H3ZFF1)
  choline + 2 reduced [2Fe-2S]-[ferredoxin] + O2 + 2 H(+) = betaine aldehyde hydrate + 2 oxidized [2Fe-2S]-[ferredoxin] + H2O [RHEA:17769]
